D-alanine biosynthesis in Malaciobacter pacificus

Class: Amino-acid biosynthesis. Proteins placed by automatic annotation (unreviewed entries).

Sub-pathway: D-alanine from L-alanine
Step 1 of 1: alanine racemase (EC 5.1.1.1). Genes: alr (APAC_0822, A0A5C2H580)
  L-alanine = D-alanine [RHEA:20249]
